One subsystem of 1241982.8 (emmamglass/ProbioticsAndWomensHealth), a genome-scale metabolic model of Chryseobacterium nakagawai: 7 reactions and 3 genes.
The model file names no subsystems; reactions are grouped by the subsystem or pathway that their identifiers have in BiGG, VMH, KEGG or MetaCyc, so a group may be only a fragment of its pathway.
Identifiers like cnk:EG343_03370 are KEGG genes, often of other species, which seem to stand in for this genome's matching genes.

reaction | equation | compartment | EC | gene rule | PMID
L-methionine:2-oxo-acid aminotransferase | 2-Oxo acid + L-Methionine <=> 4-methylthio 2-oxobutyrate + L-Amino acid | cytosol | 2.6.1.-, 2.6.1.88 | cnk:EG343_03370 or cnk:EG343_00280 | -
2-(2'-methylthio)ethylmalate hydroxymutase | 2-(2'-Methylthio)ethylmalate <=> 3-(2'-Methylthio)ethylmalate | cytosol | 5.4.4.- | cnk:EG343_01115 | -
2-(3'-methylthio)heptylmalate hydroxymutase | 2-(7'-Methylthio)heptylmalate <=> 3-(7'-Methylthio)heptylmalate | cytosol | 5.4.4.- | cnk:EG343_01115 | -
2-(3'-methylthio)butylmalate hydroxymutase | 2-(4'-Methylthio)butylmalate <=> 3-(4'-Methylthio)butylmalate | cytosol | 5.4.4.- | cnk:EG343_01115 | -
2-(3'-methylthio)pentylmalate hydroxymutase | 2-(5'-Methylthio)pentylmalate <=> 3-(5'-Methylthio)pentylmalate | cytosol | 5.4.4.- | cnk:EG343_01115 | -
2-(3'-methylthio)hexylmalate hydroxymutase | 2-(6'-Methylthio)hexylmalate <=> 3-(6'-Methylthio)hexylmalate | cytosol | 5.4.4.- | cnk:EG343_01115 | -
2-(3'-methylthio)propylmalate hydroxymutase | 2-(3'-Methylthio)propylmalate <=> 3-(3'-Methylthio)propylmalate | cytosol | 5.4.4.- | cnk:EG343_01115 | -

Genes: cnk:EG343_03370, cnk:EG343_00280, cnk:EG343_01115

Subsystem: Glucosinolate biosynthesis